A KEGG organism pathway
Organism: Lactobacillus helveticus CNRZ32 (Prokaryotes > Bacteria > Bacilli > Lactobacillus)
The steps and any description are KEGG's general ones. This genome's genes are matched to them by orthology.

[Reactions]
  1-Acyl-sn-glycerol 3-phosphate => Phosphatidate. Phosphatidate + CoA <=> 1-Acyl-sn-glycerol 3-phosphate + Acyl-CoA (R02241, EC 2.3.1.51). Catalysed by 1-acyl-sn-glycerol-3-phosphate acyltransferase: lhe_1286.
  Acyl phosphate + sn-Glycerol 3-phosphate => 1-Acyl-sn-glycerol 3-phosphate. Acyl phosphate + sn-Glycerol 3-phosphate <=> 1-Acyl-sn-glycerol 3-phosphate + Orthophosphate (R12241, EC 2.3.1.275). Catalysed by acyl phosphate:glycerol-3-phosphate acyltransferase: lhe_1120, lhe_1883.
  1,2-Diacyl-sn-glycerol => Phosphatidate. ATP + 1,2-Diacyl-sn-glycerol <=> ADP + Phosphatidate (R02240, EC 2.7.1.107). Catalysed by diacylglycerol kinase (ATP): lhe_0552.
  1,2-Diacyl-sn-glycerol => 3-D-Glucosyl-1,2-diacylglycerol. UDP-glucose + 1,2-Diacyl-sn-glycerol <=> UDP + 3-D-Glucosyl-1,2-diacylglycerol (R02689, EC 2.4.1.336). Catalysed by 1,2-diacylglycerol 3-beta-glucosyltransferase: lhe_1059.
  Diglucosyldiacylglycerol => Glycerophosphoglycoglycerolipid. Phosphatidylglycerol + Diglucosyldiacylglycerol <=> 1,2-Diacyl-sn-glycerol + Glycerophosphoglycoglycerolipid (R05081, EC 2.7.8.20). Catalysed by lipoteichoic acid synthase: lhe_1606, lhe_0753.
  1,2-Diacyl-sn-glycerol => 1,2-Diacyl-3-alpha-D-glucosyl-sn-glycerol. UDP-glucose + 1,2-Diacyl-sn-glycerol <=> UDP + 1,2-Diacyl-3-alpha-D-glucosyl-sn-glycerol (R10850, EC 2.4.1.337). Catalysed by 1,2-diacylglycerol 3-alpha-glucosyltransferase: lhe_1609.
  alpha-Kojibiosyldiacylglycerol => Glycerophosphoglycoglycerolipid. Phosphatidylglycerol + alpha-Kojibiosyldiacylglycerol <=> 1,2-Diacyl-sn-glycerol + Glycerophosphoglycoglycerolipid (R10849, EC 2.7.8.20). Catalysed by lipoteichoic acid synthase: lhe_1606, lhe_0753.
  D-Glycerate => 2-Phospho-D-glycerate. D-Glycerate + ATP <=> 2-Phospho-D-glycerate + ADP (R08572, EC 2.7.1.165). Catalysed by glycerate 2-kinase: lhe_0729.
  Acyl-[acyl-carrier protein] => Acyl phosphate. Acyl-[acyl-carrier protein] + Orthophosphate <=> Acyl phosphate + Acyl-carrier protein (R12240, EC 2.3.1.274). Catalysed by phosphate acyltransferase: lhe_1315.

[Compounds on the reference map, across all species]
UDP-glucose; Acyl-CoA; sn-Glycerol 3-phosphate; D-Glucose 1-phosphate; Glycerone phosphate; Glycerol; Fatty acid; Acyl-[acyl-carrier protein]; Glycerone; 3-Phospho-D-glycerate; D-Glycerate; Phosphatidate; Triacylglycerol; D-Glyceraldehyde; 2-Phospho-D-glycerate; 1,2-Diacyl-sn-glycerol; 1-Acyl-sn-glycerol 3-phosphate; 3-Hydroxypropanal; 1-Acylglycerol; Acyl phosphate; Propane-1,3-diol; 1,2-Diacyl-3-beta-D-galactosyl-sn-glycerol; 3-D-Glucosyl-1,2-diacylglycerol; 2-Acyl-3-O-(beta-D-galactosyl)-sn-glycerol; 1,2-Diacyl-3-[3-(alpha-D-N-acetylneuraminyl)-beta-D-galactosyl]-sn-glycerol; 3-beta-D-Galactosyl-sn-glycerol; Digalactosyl-diacylglycerol; Acyl1-monogalactosyl-diacylglycerol; Diglucosyldiacylglycerol; Glycerophosphoglycoglycerolipid; Lipoteichoic acid; 1,2-Diacyl-3-alpha-D-glucosyl-sn-glycerol; alpha-Kojibiosyldiacylglycerol; UDP-6-sulfoquinovose; Sulfoquinovosyldiacylglycerol; Glycerophosphoglycoglycerolipid; Lipoteichoic acid; 1,2-Diacyl-3-O-[beta-D-galactosyl-(1->6)-beta-D-galactosyl]-sn-glycerol

This pathway is Glycerolipid metabolism - Lactobacillus helveticus CNRZ32.
KEGG pathway lhv00561
Class: Metabolism > Lipid metabolism

[Related pathways]
  Glycolysis / Gluconeogenesis; Fatty acid degradation; Glycerophospholipid metabolism
